Phospholipid metabolism in Defluviicoccus vanus

Class: Lipid metabolism. Proteins placed by automatic annotation (unreviewed entries).

Member: acyl phosphate:glycerol-3-phosphate acyltransferase (EC 2.3.1.275). Genes: plsY (HQ394_00150, A0A7H1N5P5)
  an acyl phosphate + sn-glycerol 3-phosphate = a 1-acyl-sn-glycero-3-phosphate + phosphate [RHEA:34075]
